L-phenylalanine biosynthesis in Rubinisphaera brasiliensis DSM 5305

Class: Amino-acid biosynthesis. Proteins placed by automatic annotation (unreviewed entries).

Sub-pathway: phenylpyruvate from prephenate
Step 1 of 1: prephenate dehydratase (EC 4.2.1.51); chorismate mutase (EC 5.4.99.5). Genes: Plabr_4798 (F0SRB8)
  prephenate + H(+) = 3-phenylpyruvate + CO2 + H2O [RHEA:21648]
  chorismate = prephenate [RHEA:13897]
